IMP biosynthesis via salvage pathway in Microcella putealis

Class: Purine metabolism. Proteins placed by automatic annotation (unreviewed entries).

Sub-pathway: IMP from hypoxanthine
Step 1 of 1: hypoxanthine phosphoribosyltransferase (EC 2.4.2.8). Genes: EV141_2208 (A0A4Q7LNG0)
  GMP + diphosphate = guanine + 5-phospho-alpha-D-ribose 1-diphosphate [RHEA:25424]
  IMP + diphosphate = hypoxanthine + 5-phospho-alpha-D-ribose 1-diphosphate [RHEA:17973]
